# Phosphonate and phosphinate metabolism - Marivirga salinarum
KEGG pathway msaa00440
Organism: Marivirga salinarum (Prokaryotes > Bacteria > Bacteroidota > Marivirga)
Projected from a reference pathway through KEGG orthologs, so not all of it need apply to this organism.
Only part of this genome's gene assignments is listed here.
Class: Metabolism > Metabolism of other amino acids

Natural products containing carbon-phosphorous bonds, so-called C-P compounds, are derivatives of phosphonate and phosphinate with substitution of alkyl group for hydrogen of phosphorus-hydrogen bonds. C-P compounds have been found in many organisms, but only protists and bacteria, mostly Actinobacteria, have biosynthetic capacity. A common reaction in the biosynthetic pathway is C-P bond forming reaction from phosphoenolpyruvate (PEP) to phosphonopyruvate (PnPy) catalyzed by PEP phosphomutase. 2-Aminoethylphosphonate (AEP) is the most abundant C-P compound in the natural world. AEP derivatives include phosphonoprotein, phosphonoglycan, and phosphonolipid. Other known C-P compounds are bioactive substances used in medicine (antibiotics) and agriculture (herbicide) such as fosfomycin, FR-33289, rhizocticin, and bialaphos.

Reactions
alpha-D-Ribose 1,2-cyclic phosphate 5-phosphate => D-Ribose 1,5-bisphosphate. alpha-D-Ribose 1,2-cyclic phosphate 5-phosphate + H2O <=> D-Ribose 1,5-bisphosphate (R10205, EC 3.1.4.55). Catalysed by phosphoribosyl 1,2-cyclic phosphate phosphodiesterase: QYS49_17720.
